UDP-alpha-D-glucuronate biosynthesis in Maledivibacter halophilus

Class: Nucleotide-sugar biosynthesis. Proteins placed by automatic annotation (unreviewed entries).

Sub-pathway: UDP-alpha-D-glucuronate from UDP-alpha-D-glucose
Step 1 of 1: UDP-glucose 6-dehydrogenase (EC 1.1.1.22). Genes: SAMN02194393_02344 (A0A1T5L1V3)
  UDP-alpha-D-glucose + 2 NAD(+) + H2O = UDP-alpha-D-glucuronate + 2 NADH + 3 H(+) [RHEA:23596]
